Organism: Photorhabdus temperata J3. Proteins placed by automatic annotation (unreviewed entries).

Sub-pathway: heme O from protoheme
Step 1 of 1: heme o synthase (EC 2.5.1.141). Genes: cyoE (O185_03385, U7R2Q8)
  heme b + (2E,6E)-farnesyl diphosphate + H2O = Fe(II)-heme o + diphosphate [RHEA:28070]

Pathway: heme O biosynthesis (porphyrin-containing compound metabolism) in Photorhabdus temperata J3.
